Tetrahydrofolate biosynthesis in Amphritea balenae

Class: Cofactor biosynthesis. Proteins placed by automatic annotation (unreviewed entries).

Sub-pathway: 2-amino-4-hydroxy-6-hydroxymethyl-7,8-dihydropteridine diphosphate from 7,8-dihydroneopterin triphosphate
Step 3 of 4: dihydroneopterin aldolase (EC 4.1.2.25); 7,8-dihydroneopterin epimerase (EC 5.1.99.8). Genes: folB (EHS89_09970, A0A3P1SSL3)
  7,8-dihydroneopterin = 6-hydroxymethyl-7,8-dihydropterin + glycolaldehyde [RHEA:10540]
  7,8-dihydroneopterin = 7,8-dihydromonapterin [RHEA:45328]

Sub-pathway: 7,8-dihydrofolate from 2-amino-4-hydroxy-6-hydroxymethyl-7,8-dihydropteridine diphosphate and 4-aminobenzoate
Step 2 of 2: tetrahydrofolate synthase (EC 6.3.2.17); dihydrofolate synthase (EC 6.3.2.12). Genes: EHS89_16325 (A0A3P1SKC6)
  (6S)-5,6,7,8-tetrahydrofolyl-(gamma-L-Glu)(n) + L-glutamate + ATP = (6S)-5,6,7,8-tetrahydrofolyl-(gamma-L-Glu)(n+1) + ADP + phosphate + H(+) [RHEA:10580]
  7,8-dihydropteroate + L-glutamate + ATP = 7,8-dihydrofolate + ADP + phosphate + H(+) [RHEA:23584]
  10-formyltetrahydrofolyl-(gamma-L-Glu)(n) + L-glutamate + ATP = 10-formyltetrahydrofolyl-(gamma-L-Glu)(n+1) + ADP + phosphate + H(+) [RHEA:51904]
  (6R)-5,10-methylenetetrahydrofolyl-(gamma-L-Glu)(n) + L-glutamate + ATP = (6R)-5,10-methylenetetrahydrofolyl-(gamma-L-Glu)(n+1) + ADP + phosphate + H(+) [RHEA:51912]

Sub-pathway: 5,6,7,8-tetrahydrofolate from 7,8-dihydrofolate
Step 1 of 1: dihydrofolate reductase (EC 1.5.1.3). Genes: EHS89_18010 (A0A3P1SJS2)
  (6S)-5,6,7,8-tetrahydrofolate + NADP(+) = 7,8-dihydrofolate + NADPH + H(+) [RHEA:15009]

Not placed at a step:
Other members. Genes: folK (EHS89_19615, A0A3P1SIT5), folK (EHS89_09965, A0A3P1SPH9)
